Cysteine and methionine metabolism - Lacinutrix neustonica
KEGG pathway lnu00270
Organism: Lacinutrix neustonica (Prokaryotes > Bacteria > Bacteroidota > Lacinutrix)
Genes are placed on KEGG's reference pathway by orthology. The organism may not use every step.
Class: Metabolism > Amino acid metabolism

Cysteine and methionine are sulfur-containing amino acids. Cysteine is synthesized from serine through different pathways in different organism groups. In bacteria and plants, cysteine is converted from serine (via acetylserine) by transfer of hydrogen sulfide. In animals, methionine-derived homocysteine is used as sulfur source and its condensation product with serine (cystathionine) is converted to cysteine. Cysteine is metabolized to pyruvate in multiple routes. Methionine is an essential amino acid, which animals cannot synthesize. In bacteria and plants, methionine is synthesized from aspartate. S-Adenosylmethionine (SAM), synthesized from methionine and ATP, is a methyl group donor in many important transfer reactions including DNA methylation for regulation of gene expression. SAM may also be used to regenerate methionine in the methionine salvage pathway.

Methionine degradation (module M00035, partly present):
1. L-Methionine => S-Adenosyl-L-methionine. Reaction R00177. No gene is listed for this step.
2. S-Adenosyl-L-methionine => S-Adenosyl-L-homocysteine. S-Adenosyl-L-methionine + DNA cytosine <=> S-Adenosyl-L-homocysteine + 5-Methylcytosine in DNA (R04858, EC 2.1.1.37). Catalysed by DNA (cytosine-5)-methyltransferase 1: N7U66_12240.
3. S-Adenosyl-L-homocysteine => L-Homocysteine. Reaction R00192. No gene is listed for this step.
4. L-Serine + L-Homocysteine => L-Cystathionine. L-Serine + L-Homocysteine <=> L-Cystathionine + H2O (R01290, EC 4.2.1.22). Catalysed by cystathionine beta-synthase: N7U66_02460.

Further reactions:
* L-Aspartate => 4-Phospho-L-aspartate. ATP + L-Aspartate <=> ADP + 4-Phospho-L-aspartate (R00480, EC 2.7.2.4). Catalysed by aspartate kinase: N7U66_14055.
* L-Homoserine => O-Phospho-L-homoserine. ATP + L-Homoserine <=> ADP + O-Phospho-L-homoserine (R01771, EC 2.7.1.39). Catalysed by homoserine kinase: N7U66_04085.
* L-Cystathionine => L-Homocysteine. L-Cystathionine + H2O <=> L-Homocysteine + Ammonia + Pyruvate (R01286, EC 4.4.1.13). Catalysed by cysteine-S-conjugate beta-lyase: N7U66_00625.
* L-Serine <=> O-Acetyl-L-serine. L-Serine + Acetyl-CoA <=> O-Acetyl-L-serine + CoA (R00586, EC 2.3.1.30). Catalysed by serine O-acetyltransferase: N7U66_16365, N7U66_19285.
* L-Methionine => Methanethiol. L-Methionine + H2O <=> Methanethiol + Ammonia + 2-Oxobutanoate (R00654, EC 4.4.1.11). Catalysed by methionine-gamma-lyase: N7U66_03120.
* 2-Oxobutanoate <=> (S)-2-Aminobutanoate. (S)-2-Aminobutanoate + 2-Oxoglutarate <=> 2-Oxobutanoate + L-Glutamate (R10991, EC 2.6.1.42). Catalysed by branched-chain amino acid aminotransferase: N7U66_05885, N7U66_17680.
* O-Succinyl-L-homoserine => L-Homocysteine. O-Succinyl-L-homoserine + Hydrogen sulfide <=> L-Homocysteine + Succinate (R01288, EC 2.5.1.-). Catalysed by O-succinylhomoserine sulfhydrylase: N7U66_16300.
* L-Cysteine <=> Pyruvate. L-Cysteine + H2O <=> Hydrogen sulfide + Pyruvate + Ammonia (R00782, EC 4.4.1.13). Catalysed by cysteine-S-conjugate beta-lyase: N7U66_00625.
* 3-Sulfino-L-alanine => 3-Sulfinylpyruvate. 3-Sulfino-L-alanine + 2-Oxoglutarate <=> 3-Sulfinylpyruvate + L-Glutamate (R02619, EC 2.6.1.1). Catalysed by aspartate aminotransferase: N7U66_09385, N7U66_15795.
* L-Cysteine <=> Mercaptopyruvate. L-Cysteine + 2-Oxoglutarate <=> Mercaptopyruvate + Glutamate (R00896, EC 2.6.1.1). Catalysed by aspartate aminotransferase: N7U66_09385, N7U66_15795.
* L-Cysteate <=> 3-Sulfopyruvate. L-Cysteate + 2-Oxoglutarate <=> 3-Sulfopyruvate + L-Glutamate (R02433, EC 2.6.1.1). Catalysed by aspartate aminotransferase: N7U66_09385, N7U66_15795.
* L-Cysteine <=> D-Cysteine (R00903, EC 5.1.1.10). Catalysed by amino-acid racemase: N7U66_01000.
* L-Cystine => Thiocysteine. L-Cystine + H2O <=> Pyruvate + Ammonia + Thiocysteine (R02408, EC 4.4.1.13). Catalysed by cysteine-S-conjugate beta-lyase: N7U66_00625.
* O-Phospho-L-serine <=> 3-Phosphonooxypyruvate. O-Phospho-L-serine + 2-Oxoglutarate <=> 3-Phosphonooxypyruvate + L-Glutamate (R04173, EC 2.6.1.52). Catalysed by phosphoserine aminotransferase: serC (N7U66_01050).
* 3-Phosphonooxypyruvate <=> 3-Phospho-D-glycerate. 3-Phospho-D-glycerate + NAD+ <=> 3-Phosphonooxypyruvate + NADH + H+ (R01513, EC 1.1.1.95). Catalysed by D-3-phosphoglycerate dehydrogenase / 2-oxoglutarate reductase: N7U66_01045.
* L-Methionine S-oxide => L-Methionine. L-Methionine + Thioredoxin disulfide + H2O <=> L-Methionine S-oxide + Thioredoxin (R02025, EC 1.8.4.14). Catalysed by L-methionine (R)-S-oxide reductase: N7U66_16540.
